Lysine biosynthesis in Legionella adelaidensis 1762 AUS E
Subsystem of EMBL GEMs Legionella adelaidensis 1762 AUS E, a genome-scale metabolic model of Legionella adelaidensis 1762 AUS E. It holds 3 reactions and 2 genes.
The model file names no subsystems; reactions are grouped by the subsystem or pathway that their identifiers have in BiGG, VMH, KEGG or MetaCyc, so a group may be only a fragment of its pathway.

- Acetyl-CoA + H2O + 2,3,4,5-Tetrahydrodipicolinate → CoA + N-Acetyl-L-2-amino-6-oxopimelate in the cytosol. L-2,3,4,5-tetrahydrodipicolinate N2-acetyltransferase (EC 2.3.1.89), encoded by WP_058461791.1.
- L-Glutamate + N-Acetyl-L-2-amino-6-oxopimelate ⇌ 2-Oxoglutarate + N6-Acetyl-LL-2,6-diaminoheptanedioate in the cytosol. E N-acetyl-L,L-diaminopimelate aminotransferase (EC 2.6.1.-), encoded by WP_058463108.1.
- H2O + N6-Acetyl-LL-2,6-diaminoheptanedioate ⇌ LL-2,6-Diaminoheptanedioate + Acetate in the cytosol. N-acetyl-L,L-diaminopimelate deacetylase (EC 3.5.1.47), no gene assigned.

Genes: WP_058463108.1, WP_058461791.1